NAD(+) biosynthesis in Listeria cornellensis FSL F6-0969

Class: Cofactor biosynthesis. Proteins placed by automatic annotation (unreviewed entries).

Sub-pathway: deamido-NAD(+) from nicotinate D-ribonucleotide
Step 1 of 1: nicotinate-nucleotide adenylyltransferase (EC 2.7.7.18). Genes: nadD (PCORN_15806, W7BMI2)
  nicotinate beta-D-ribonucleotide + ATP + H(+) = deamido-NAD(+) + diphosphate [RHEA:22860]

Sub-pathway: NAD(+) from deamido-NAD(+) (ammonia route)
Step 1 of 1: NAD(+) synthase (EC 6.3.1.5). Genes: nadE (PCORN_00540, W7C6Y3)
  deamido-NAD(+) + NH4(+) + ATP = AMP + diphosphate + NAD(+) + H(+) [RHEA:21188]
